Reactions with no subsystem in Buchnera aphidicola BCifornacula
Subsystem of EMBL GEMs Buchnera aphidicola BCifornacula, a genome-scale metabolic model of Buchnera aphidicola BCifornacula. It holds 5 reactions and 4 genes.

- H+ + NADPH + Flavodoxin (oxidized) - obsolete → NADP+ + Flavodoxin (reduced) - obsolete in the cytosol. Flavodoxin reductase (NADPH) (EC 1.19.1.1, 1.19.1.), encoded by WP_075433815.1 and WP_075434187.1.
- Glutaredoxin (oxidized) + 2 Reduced glutathione → Glutaredoxin (reduced) + Oxidized glutathione in the cytosol. Glutaredoxin reductase (EC 1.8.4.2), encoded by WP_075433737.1.
- 2 Reduced glutathione + S-Sulfo-L-cysteine ⇌ L-Cysteine + Oxidized glutathione + H+ + Sulfite in the cytosol. SCYSSL, no gene assigned.
- 0.000215957 10-Formyltetrahydrofolate + 0.497466 L-Alanine + 0.000215957 S-Adenosyl-L-methionine + 0.286451 L-Arginine + 0.233442 L-Asparagine + 0.233442 L-Aspartate + 52.4155 ATP + 0.00504062 Calcium + 0.00504062 Chloride + 0.000557809 CoA + 9.68419e-05 Co2+ + 0.129292 CTP + 0.000686609 Cu2+ + 0.0886878 L-Cysteine + 0.0253397 DATP + 0.0261638 DCTP + 0.0261638 DGTP + 0.0253397 DTTP + 0.000215957 FAD + 0.00650293 Fe2+ + 0.00756142 Fe3+ + 0.254849 L-Glutamine + 0.254849 L-Glutamate + 0.59329 Glycine + 0.208303 GTP + 47.0666 H2O + 0.0917461 L-Histidine + 0.281354 L-Isoleucine + 0.189029 Potassium + 0.436303 L-Leucine + 0.332324 L-Lysine + 0.148832 L-Methionine + 0.00840103 Magnesium + 0.000215957 5,10-Methylenetetrahydrofolate + 0.000669178 Mn2+ + 9.68419e-05 Menaquinol 8 + 0.00177318 NAD+ + 0.000432883 NADP+ + 0.179414 L-Phenylalanine + 0.214074 L-Proline + 0.000215957 Pyridoxal 5'-phosphate + 0.000215957 Riboflavin + 0.208977 L-Serine + 0.004201 Sulfate + 0.000215957 5,6,7,8-Tetrahydrofolate + 0.000215957 Thiamine diphosphate + 0.245675 L-Threonine + 0.0550478 L-Tryptophan + 0.133541 L-Tyrosine + 0.0968419 Undecaprenyl-diphospho-N-acetylmuramoyl-(N-acetylglucosamine)-L-ala-D-glu-meso-2,6-diaminopimeloyl-D-ala-D-ala + 0.139553 UTP + 0.409798 L-Valine + 0.000330231 Zinc → 52.2462 ADP + 52.2462 H+ + 52.242 Phosphate + 0.749462 Diphosphate in the cytosol. Biomass reaction, no gene assigned.
- (S)-2-Acetolactate + H+ + NADPH → (R)-2,3-Dihydroxy-3-methylbutanoate + NADP+ in the cytosol. Acetohydroxy acid isomeroreductase (EC 1.1.1.86), encoded by WP_075434197.1.